# Usher Syndrome Type 4

Organism: Mus musculus
Source: Rat Genome Database disease ontology annotations
Evidence codes: ISO sequence orthology

This disease is an atypical form of Usher syndrome. It is an autosomal recessive disorder characterized by late onset of retinitis pigmentosa and usually late-onset of progressive sensorineural hearing loss without vestibular involvement.

Genes annotated directly (1):
- Arsg (arylsulfatase G): ISO from OMIM; ISO from ClinVar PMID:25741868

Identifier: DOID:9005209
Synonyms: ARSG-RELATED CONDITION; ARSG-RELATED DISORDERS; USH4; Usher syndrome type IV
Parent terms: is a Usher syndrome
